One subsystem of EMBL GEMs Spiroplasma taiwanense CT 1, a genome-scale metabolic model of Spiroplasma taiwanense CT 1: 3 reactions and 1 gene.
The model file names no subsystems; reactions are grouped by the subsystem or pathway that their identifiers have in BiGG, VMH, KEGG or MetaCyc, so a group may be only a fragment of its pathway.

1. Butyrate kinase, EC 2.7.2.7
   ATP + Butyrate (n-C4:0) -> ADP + Butanoyl phosphate  (cytosol)

2. Phosphate butyryltransferase, EC 2.3.1.19
   Butanoyl-CoA + Phosphate <-> Coenzyme A + Butanoyl phosphate  (cytosol)
   Genes: WP_020834715.1

3. HCO3 equilibration reaction, EC 4.2.1.1
   CO2 + H2O <-> H+ + Bicarbonate  (cytosol)
   Genes: none (spontaneous)

Subsystem: Butanoate metabolism